CDP-diacylglycerol biosynthesis in Botrytis cinerea B05.10

Class: Phospholipid metabolism. Proteins placed by automatic annotation (unreviewed entries).

Sub-pathway: CDP-diacylglycerol from sn-glycerol 3-phosphate
Step 3 of 3: phosphatidate cytidylyltransferase (EC 2.7.7.41). Genes: Bccds1 (BCIN_12g02340, A0A384JYR7)
  a 1,2-diacyl-sn-glycero-3-phosphate + CTP + H(+) = a CDP-1,2-diacyl-sn-glycerol + diphosphate [RHEA:16229]

Not placed at a step:
Other members. Genes: Bctam41 (BCIN_15g05330, A0A384K5H8)
